Protein glycosylation in Corynebacterium aurimucosum ATCC 700975

Class: Protein modification. Proteins placed by automatic annotation (unreviewed entries).

Other members. Genes: cauri_0841 (C3PF34)
